MapMan bin: Coenzyme metabolism > prenylquinone biosynthesis > solanesyl diphosphate synthase activities > solanesyl diphosphate synthase (SPS1/2)
Species: Davidia involucrata
Database: MapMan bin assignment (PLAZA 5.0)
Identifier: 7.8.2.1
Parent bin: Coenzyme metabolism > prenylquinone biosynthesis > solanesyl diphosphate synthase activities

Genes assigned to this bin (2):
- Dinv13346
- Dinv26692
